Pentose phosphate pathway in Clostridium liquoris

Class: Carbohydrate degradation. Proteins placed by automatic annotation (unreviewed entries).

Sub-pathway: D-glyceraldehyde 3-phosphate and beta-D-fructose 6-phosphate from D-ribose 5-phosphate and D-xylulose 5-phosphate (non-oxidative stage)
Step 2 of 3: transaldolase (EC 2.2.1.2). Genes: tal (CLLI_00090, A0A2T0BAB9)
  D-sedoheptulose 7-phosphate + D-glyceraldehyde 3-phosphate = D-erythrose 4-phosphate + beta-D-fructose 6-phosphate [RHEA:17053]
